# Lipid metabolism > fatty acid biosynthesis > acetyl-CoA generation > plastidial pyruvate dehydrogenase complex > E1 pyruvate dehydrogenase subcomplex > subunit beta

Organism: Ananas comosus
Source: MapMan bin assignment (PLAZA 5.0)

Genes assigned to this bin (1):
- LOC109712705 (pyruvate dehydrogenase E1 component subunit beta-like)

Identifier: 5.1.2.2.1.2
Parent bin: Lipid metabolism > fatty acid biosynthesis > acetyl-CoA generation > plastidial pyruvate dehydrogenase complex > E1 pyruvate dehydrogenase subcomplex
